Tetrahydrofolate biosynthesis in Mycobacterium nebraskense

Class: Cofactor biosynthesis. Proteins placed by automatic annotation (unreviewed entries).

Sub-pathway: 2-amino-4-hydroxy-6-hydroxymethyl-7,8-dihydropteridine diphosphate from 7,8-dihydroneopterin triphosphate
Step 3 of 4: dihydroneopterin aldolase (EC 4.1.2.25); 7,8-dihydroneopterin oxygenase (EC 1.13.11.81). Genes: AWC17_16130 (A0A1X1YX23)
  7,8-dihydroneopterin = 6-hydroxymethyl-7,8-dihydropterin + glycolaldehyde [RHEA:10540]
  7,8-dihydroneopterin + O2 = 7,8-dihydroxanthopterin + glycolaldehyde + formate + H(+) [RHEA:45332]
Step 4 of 4: 2-amino-4-hydroxy-6-hydroxymethyldihydropteridine diphosphokinase (EC 2.7.6.3). Genes: AWC17_16135 (A0A1X1YX32)
  6-hydroxymethyl-7,8-dihydropterin + ATP = (7,8-dihydropterin-6-yl)methyl diphosphate + AMP + H(+) [RHEA:11412]

Sub-pathway: 5,6,7,8-tetrahydrofolate from 7,8-dihydrofolate
Step 1 of 1: dihydrofolate reductase (EC 1.5.1.3). Genes: AWC17_18965 (A0A1X1YVF5)
  (6S)-5,6,7,8-tetrahydrofolate + NADP(+) = 7,8-dihydrofolate + NADPH + H(+) [RHEA:15009]
